Lysine metabolism in Gordonia hirsuta DSM 44140 NBRC 16056
Subsystem of EMBL GEMs Gordonia hirsuta DSM 44140 NBRC 16056, a genome-scale metabolic model of Gordonia hirsuta DSM 44140 NBRC 16056. It holds 6 reactions and 4 genes.
The model file names no subsystems; reactions are grouped by the subsystem or pathway that their identifiers have in BiGG, VMH, KEGG or MetaCyc, so a group may be only a fragment of its pathway.

1. Lysine oxygenase, EC 1.13.12.2
   L-Lysine + O2 -> CO2 + H+ + H2O + 5-Aminopentanamide  (cytosol)

2. APENTAMAH, EC 3.5.1.30
   H2O + 5-Aminopentanamide -> 5-Aminopentanoate + Ammonia  (cytosol)

3. 5-aminopentanoate:2-oxoglutarate aminotransferase, EC 2.6.1.48
   2-Oxoglutarate + 5-Aminopentanoate <-> L-Glutamate + 5-Oxopentanoate  (cytosol)

4. Glutarate-semialdehyde:NAD+ oxidoreductase, EC 1.2.1.20
   H2O + NAD+ + 5-Oxopentanoate -> 2 H+ + NADH + Glutarate  (cytosol)
   Genes: WP_005935372.1 or WP_005938558.1 or WP_024332721.1

5. Glutaryl-CoA synthetase, EC 6.2.1.6
   ATP + CoA + Glutarate -> ADP + Phosphate + Glutaryl-CoA  (cytosol)

6. Glutaryl-CoA dehydrogenase (citosol), EC 1.3.99.7
   FAD + H+ + Glutaryl-CoA -> Crotonoyl-CoA + CO2 + FADH2  (cytosol)
   Genes: WP_024332506.1